Organism: Kibdelosporangium phytohabitans. Proteins placed by automatic annotation (unreviewed entries).

Sub-pathway: iminoaspartate from L-aspartate (oxidase route)
Step 1 of 1: L-aspartate oxidase (EC 1.4.3.16). Genes: AOZ06_43485 (A0A0N7F5Y3), AOZ06_05125 (A0A0N9HWX9)
  L-aspartate + O2 = iminosuccinate + H2O2 [RHEA:25876]

Sub-pathway: nicotinate D-ribonucleotide from nicotinate
Step 1 of 1: nicotinate phosphoribosyltransferase (EC 6.3.4.21). Genes: AOZ06_09740 (A0A0N9HQV9)
  5-phospho-alpha-D-ribose 1-diphosphate + nicotinate + ATP + H2O = nicotinate beta-D-ribonucleotide + ADP + phosphate + diphosphate [RHEA:36163]

Sub-pathway: quinolinate from L-kynurenine
Step 2 of 3: kynureninase (EC 3.7.1.3). Genes: kynU (AOZ06_24255, A0A0N7F3U4)
  L-kynurenine + H2O = anthranilate + L-alanine + H(+) [RHEA:16813]
  3-hydroxy-L-kynurenine + H2O = 3-hydroxyanthranilate + L-alanine + H(+) [RHEA:25143]

Sub-pathway: nicotinate D-ribonucleotide from quinolinate
Step 1 of 1: nicotinate-nucleotide diphosphorylase (carboxylating) (EC 2.4.2.19). Genes: AOZ06_43480 (A0A0N9I2E5), AOZ06_05130 (A0A0N9IHW5)
  nicotinate beta-D-ribonucleotide + CO2 + diphosphate = quinolinate + 5-phospho-alpha-D-ribose 1-diphosphate + 2 H(+) [RHEA:12733]

Sub-pathway: deamido-NAD(+) from nicotinate D-ribonucleotide
Step 1 of 1: nicotinate-nucleotide adenylyltransferase (EC 2.7.7.18). Genes: nadD (AOZ06_11735, A0A0N9HRK0)
  nicotinate beta-D-ribonucleotide + ATP + H(+) = deamido-NAD(+) + diphosphate [RHEA:22860]

Sub-pathway: NAD(+) from deamido-NAD(+) (L-Gln route)
Step 1 of 1: NAD(+) synthase (glutamine-hydrolyzing) (EC 6.3.5.1). Genes: nadE (AOZ06_07545, A0A0N7F2U4)
  deamido-NAD(+) + L-glutamine + ATP + H2O = L-glutamate + AMP + diphosphate + NAD(+) + H(+) [RHEA:24384]

Not placed at a step:
Other members. Genes: AOZ06_05120 (A0A0N9HPE8), AOZ06_43490 (A0A0N9IDL0)

Pathway: NAD(+) biosynthesis (cofactor biosynthesis) in Kibdelosporangium phytohabitans.
